# Quorum sensing - Desulfitobacterium dichloroeliminans
KEGG pathway ddl02024
Organism: Desulfitobacterium dichloroeliminans (Prokaryotes > Bacteria > Clostridia > Desulfitobacterium)
Projected from a reference pathway through KEGG orthologs, so not all of it need apply to this organism.
Class: Cellular Processes > Cellular community - prokaryotes

Interactions and regulation (reference wiring, genes placed by orthology):
Desdi_3464 [spo0F] activates Desdi_2100 [spo0A]/Desdi_2409 [spo0A] by phosphorylation.

Genes:
Desdi_1860: RNA-binding protein Hfq [K03666]
Desdi_1631: 3-deoxy-D-arabinoheptulosonate-7-phosphate synthase [K01626; EC 2.5.1.54]
Desdi_2615: amino acid/amide ABC transporter substrate-binding protein, HAAT family [K01999]
Desdi_3044: amino acid/amide ABC transporter substrate-binding protein, HAAT family [K01999]
Desdi_3505: amino acid/amide ABC transporter substrate-binding protein, HAAT family [K01999]
Desdi_3045: amino acid/amide ABC transporter membrane protein 1, HAAT family [K01997]
Desdi_3504: amino acid/amide ABC transporter membrane protein 1, HAAT family [K01997]
Desdi_3046: amino acid/amide ABC transporter membrane protein 2, HAAT family [K01998]
Desdi_3503: amino acid/amide ABC transporter membrane protein 2, HAAT family [K01998]
Desdi_3047: amino acid/amide ABC transporter ATP-binding protein 1, HAAT family [K01995]
Desdi_3502: amino acid/amide ABC transporter ATP-binding protein 1, HAAT family [K01995]
Desdi_3048: amino acid/amide ABC transporter ATP-binding protein 2, HAAT family [K01996]
Desdi_3501: amino acid/amide ABC transporter ATP-binding protein 2, HAAT family [K01996]
Desdi_1279: putative S-layer protein [K20276]
Desdi_1320: putative S-layer protein [K20276]
Desdi_1714: putative S-layer protein [K20276]
Desdi_3197: acyl-CoA synthetase (AMP-forming)/AMP-acid ligase II [K01897; EC 6.2.1.3]
Desdi_0652: cAMP-binding protein [K10914]
Desdi_1494: cAMP-binding protein [K10914]
Desdi_1880: cAMP-binding protein [K10914]
Desdi_1980: cAMP-binding protein [K10914]
Desdi_2145: cAMP-binding protein [K10914]
Desdi_2233: cAMP-binding protein [K10914]
Desdi_2299: cAMP-binding protein [K10914]
Desdi_2671: cAMP-binding protein [K10914]
Desdi_3431: cAMP-binding protein [K10914]
Desdi_1929: diaminohydroxyphosphoribosylaminopyrimidine deaminase [K11752; EC 3.5.4.26, 1.1.1.193]
Desdi_2039: hypothetical protein [K09936]
Desdi_2119: hypothetical protein [K09936]
Desdi_0670: protein possibly involved in post-translational modification of quorum-sensing peptides [K07813]
Desdi_2095: ABC-type oligopeptide transport system, periplasmic component [K15580]
Desdi_2099: ABC-type dipeptide/oligopeptide/nickel transport system, permease component [K15581]
Desdi_2098: ABC-type dipeptide/oligopeptide/nickel transport system, permease component [K15582]
Desdi_2097: oligopeptide/dipeptide ABC transporter, ATP-binding protein [K15583]
Desdi_2096: oligopeptide/dipeptide ABC transporter, ATP-binding protein [K10823]
Desdi_0470: ABC-type dipeptide transport system, periplasmic component [K02035]
Desdi_2704: ABC-type dipeptide transport system, periplasmic component [K02035]
Desdi_0471: ABC-type dipeptide/oligopeptide/nickel transport system, permease component [K02033]
Desdi_2703: ABC-type dipeptide/oligopeptide/nickel transport system, permease component [K02033]
Desdi_0472: ABC-type dipeptide/oligopeptide/nickel transport system, permease component [K02034]
Desdi_2702: ABC-type dipeptide/oligopeptide/nickel transport system, permease component [K02034]
Desdi_0473: oligopeptide/dipeptide ABC transporter, ATP-binding protein [K02031]
Desdi_2701: oligopeptide/dipeptide ABC transporter, ATP-binding protein [K02031]
Desdi_0474: oligopeptide/dipeptide ABC transporter, ATP-binding protein [K02032]
Desdi_2700: oligopeptide/dipeptide ABC transporter, ATP-binding protein [K02032]
Desdi_3533: preprotein translocase subunit YidC [K03217]
Desdi_2519: protein translocase subunit secF [K12257]
Desdi_0420: preprotein translocase, SecE subunit [K03073]
Desdi_3366: protein translocase, SecG subunit [K03075]
Desdi_0455: protein translocase subunit secY/sec61 alpha [K03076]
Desdi_2521: protein translocase subunit yajC [K03210]
Desdi_3405: protein translocase subunit secA [K03070; EC 7.4.2.8]
Desdi_2656: signal recognition particle-docking protein FtsY [K03110]
Desdi_2650: signal recognition particle subunit FFH/SRP54 (srp54) [K03106; EC 3.6.5.4]
Desdi_1913: response regulator containing a CheY-like receiver domain and an HTH DNA-binding domain [K07692]
Desdi_3464: response regulator with CheY-like receiver, AAA-type ATPase, and DNA-binding domains [K02490]
Desdi_2100: sporulation transcription factor Spo0A [K07699]
Desdi_2409: response regulator receiver protein [K07699]
